Organism: Pseudoxanthomonas indica. Proteins placed by automatic annotation (unreviewed entries).

Member: cytochrome-c oxidase (EC 7.1.1.9). Genes: SAMN06296058_2045 (A0A1T5KV32), SAMN06296058_2240 (A0A1T5LC52)
  4 Fe(II)-[cytochrome c] + O2 + 8 H(+)(in) = 4 Fe(III)-[cytochrome c] + 2 H2O + 4 H(+)(out) [RHEA:11436]
Other members. Genes: SAMN06296058_2243 (A0A1T5LD04)

Pathway: oxidative phosphorylation (energy metabolism) in Pseudoxanthomonas indica.
